L-threonine biosynthesis in Syntrophotalea acetylenivorans

Class: Amino-acid biosynthesis. Proteins placed by automatic annotation (unreviewed entries).

Sub-pathway: L-threonine from L-aspartate
Step 1 of 5: aspartate kinase (EC 2.7.2.4). Genes: A7E78_06005 (A0A1L3GNH3)
  L-aspartate + ATP = 4-phospho-L-aspartate + ADP [RHEA:23776]
Step 2 of 5: aspartate-semialdehyde dehydrogenase (EC 1.2.1.11). Genes: asd (A7E78_04870, A0A1L3GNH4)
  L-aspartate 4-semialdehyde + phosphate + NADP(+) = 4-phospho-L-aspartate + NADPH + H(+) [RHEA:24284]
Step 3 of 5: homoserine dehydrogenase (EC 1.1.1.3). Genes: A7E78_01900 (A0A1L3GLC3)
  L-homoserine + NADP(+) = L-aspartate 4-semialdehyde + NADPH + H(+) [RHEA:15761]
Step 5 of 5: threonine synthase (EC 4.2.3.1). Genes: A7E78_03400 (A0A1L3GM03)
  O-phospho-L-homoserine + H2O = L-threonine + phosphate [RHEA:10840]
